Glycolate biosynthesis in Methylococcus capsulatus str. Bath

Class: Organic acid metabolism. Proteins placed by automatic annotation (unreviewed entries).

Sub-pathway: glycolate from 2-phosphoglycolate
Step 1 of 1: phosphoglycolate phosphatase (EC 3.1.3.18). Genes: cbbZ (MCA2583, Q604G1)
  2-phosphoglycolate + H2O = glycolate + phosphate [RHEA:14369]
